Pathway: Alanine, aspartate and glutamate metabolism - Miniphocaeibacter halophilus
KEGG pathway mhap00250
Organism: Miniphocaeibacter halophilus (Prokaryotes > Bacteria > other Bacillota > Miniphocaeibacter)
Projected from a reference pathway through KEGG orthologs, so not all of it need apply to this organism.
Class: Metabolism > Amino acid metabolism

Reactions:
  L-Glutamate <=> Ammonia + 2-Oxoglutarate. L-Glutamate + NAD+ + H2O <=> 2-Oxoglutarate + Ammonia + NADH + H+ (R00243, EC 1.4.1.2). Catalysed by glutamate dehydrogenase: JFY71_10725.
  L-Glutamine => 5-Phosphoribosylamine. 5-Phosphoribosylamine + Diphosphate + L-Glutamate <=> L-Glutamine + 5-Phospho-alpha-D-ribose 1-diphosphate + H2O (R01072, EC 2.4.2.14). Catalysed by amidophosphoribosyltransferase: JFY71_00195.
  Pyruvate => L-Alanine. L-Alanine + NAD+ + H2O <=> Pyruvate + Ammonia + NADH + H+ (R00396, EC 1.4.1.1). Catalysed by alanine dehydrogenase: ald (JFY71_03205).
  L-Aspartate <=> Oxaloacetate. L-Aspartate + 2-Oxoglutarate <=> Oxaloacetate + L-Glutamate (R00355, EC 2.6.1.1). Catalysed by aspartate aminotransferase: JFY71_10010.
  L-Aspartate => Oxaloacetate. L-Aspartate + H2O + Oxygen <=> Oxaloacetate + Ammonia + Hydrogen peroxide (R00357, EC 1.4.3.16). Catalysed by L-aspartate oxidase: JFY71_01820.
  L-Aspartate => L-Asparagine. ATP + L-Aspartate + Ammonia <=> AMP + Diphosphate + L-Asparagine (R00483, EC 6.3.1.1). Catalysed by aspartate--ammonia ligase: JFY71_09810.
  L-Asparagine => L-Aspartate. L-Asparagine + H2O <=> L-Aspartate + Ammonia (R00485, EC 3.5.1.1). Catalysed by L-asparaginase: JFY71_01195.
  L-Aspartate => Fumarate. L-Aspartate <=> Fumarate + Ammonia (R00490, EC 4.3.1.1). Catalysed by aspartate ammonia-lyase: JFY71_07060.
  L-Aspartate <=> D-Aspartate (R00491, EC 5.1.1.13). Catalysed by aspartate racemase: JFY71_11360.
  L-Aspartate <=> L-Asparagine. ATP + L-Aspartate + L-Glutamine + H2O <=> AMP + Diphosphate + L-Asparagine + L-Glutamate (R00578, EC 6.3.5.4). Catalysed by asparagine synthase (glutamine-hydrolysing): asnB (JFY71_02155).
  L-Aspartate => N-Carbamoyl-L-aspartate. Carbamoyl phosphate + L-Aspartate <=> Orthophosphate + N-Carbamoyl-L-aspartate (R01397, EC 2.1.3.2). Catalysed by aspartate carbamoyltransferase catalytic subunit: pyrB (JFY71_10480); aspartate carbamoyltransferase regulatory subunit: JFY71_10475.
  L-Aspartate => N-(L-Arginino)succinate. ATP + L-Citrulline + L-Aspartate <=> AMP + Diphosphate + N-(L-Arginino)succinate (R01954, EC 6.3.4.5). Catalysed by argininosuccinate synthase: JFY71_06760.
  N-(L-Arginino)succinate => Fumarate. N-(L-Arginino)succinate <=> Fumarate + L-Arginine (R01086, EC 4.3.2.1). Catalysed by argininosuccinate lyase: argH (JFY71_06765).

Compounds on the reference map, across all species:
Ammonia; Pyruvate; L-Glutamate; 2-Oxoglutarate; Oxaloacetate; L-Alanine; Succinate; L-Aspartate; L-Glutamine; Fumarate; L-Asparagine; Citrate; Carbamoyl phosphate; Succinate semialdehyde; 4-Aminobutanoate; D-Glucosamine 6-phosphate; D-Aspartate; N-Carbamoyl-L-aspartate; 2-Oxoglutaramate; N-Acetyl-L-aspartate; 2-Oxosuccinamate; 5-Phosphoribosylamine; N-(L-Arginino)succinate; N6-(1,2-Dicarboxyethyl)-AMP; (S)-1-Pyrroline-5-carboxylate; N-Acetylaspartylglutamate; beta-Citryl-L-glutamate; N-Acetylaspartylglutamylglutamate

Related pathways:
  Glycolysis / Gluconeogenesis; Citrate cycle (TCA cycle); Arginine biosynthesis; Purine metabolism; Pyrimidine metabolism; Glycine, serine and threonine metabolism; Monobactam biosynthesis; Lysine biosynthesis; Arginine and proline metabolism; Histidine metabolism; beta-Alanine metabolism; Cyanoamino acid metabolism; D-Amino acid metabolism; Glutathione metabolism; Amino sugar and nucleotide sugar metabolism; Pyruvate metabolism; Glyoxylate and dicarboxylate metabolism; Butanoate metabolism; C5-Branched dibasic acid metabolism; Nicotinate and nicotinamide metabolism; Pantothenate and CoA biosynthesis; Nitrogen metabolism
